Pinene, camphor and geraniol degradation - Bordetella avium
KEGG pathway bav00907
Organism: Bordetella avium (Prokaryotes > Bacteria > Betaproteobacteria > Bordetella)
Genes are placed on KEGG's reference pathway by orthology. The organism may not use every step.
Class: Metabolism > Metabolism of terpenoids and polyketides

## Reactions
* 3-Hydroxy-3-(4-methylpent-3-en-1-yl)glutaryl-CoA => 7-Methyl-3-oxo-6-octenoyl-CoA. 3-Hydroxy-3-(4-methylpent-3-en-1-yl)glutaryl-CoA <=> 7-Methyl-3-oxo-6-octenoyl-CoA + Acetate (R08090, EC 4.1.3.4). Catalysed by hydroxymethylglutaryl-CoA lyase: hmgcL (BAV0197).
* 7-Methyl-3-oxo-6-octenoyl-CoA => 5-Methylhex-4-enoyl-CoA. 7-Methyl-3-oxo-6-octenoyl-CoA + CoA <=> 5-Methylhex-4-enoyl-CoA + Acetyl-CoA (R08091, EC 2.3.1.16). Catalysed by acetyl-CoA acyltransferase: BAV2554.
* (2E)-5-Methylhexa-2,4-dienoyl-CoA => 3-Hydroxy-5-methylhex-4-enoyl-CoA. (2E)-5-Methylhexa-2,4-dienoyl-CoA + H2O <=> 3-Hydroxy-5-methylhex-4-enoyl-CoA (R08093, EC 4.2.1.17). Catalysed by enoyl-CoA hydratase: BAV3222.
* 5-Methyl-3-oxo-4-hexenoyl-CoA => 3-Methylcrotonyl-CoA. 5-Methyl-3-oxo-4-hexenoyl-CoA + CoA <=> 3-Methylcrotonyl-CoA + Acetyl-CoA (R08095, EC 2.3.1.16). Catalysed by acetyl-CoA acyltransferase: BAV2554.
* cis-2-Methyl-5-isopropylhexa-2,5-dienoyl-CoA => 3-Hydroxy-2,6-dimethyl-5-methylene-heptanoyl-CoA. cis-2-Methyl-5-isopropylhexa-2,5-dienoyl-CoA + H2O <=> 3-Hydroxy-2,6-dimethyl-5-methylene-heptanoyl-CoA (R06411, EC 4.2.1.17). Catalysed by enoyl-CoA hydratase: BAV3222.
* trans-2-Methyl-5-isopropylhexa-2,5-dienoyl-CoA => 3-Hydroxy-2,6-dimethyl-5-methylene-heptanoyl-CoA. trans-2-Methyl-5-isopropylhexa-2,5-dienoyl-CoA + H2O <=> 3-Hydroxy-2,6-dimethyl-5-methylene-heptanoyl-CoA (R06412, EC 4.2.1.17). Catalysed by enoyl-CoA hydratase: BAV3222.

## Compounds on the reference map, across all species
Acetyl-CoA; 2-Methylpropanoyl-CoA; (+)-Camphor; (-)-Camphor; 3-(4-Methylpent-3-en-1-yl)pent-2-enedioyl-CoA; Geranial; Geraniol; Geranoyl-CoA; alpha-Pinene-oxide; 5-Oxo-1,2-campholide; (+)-Bornane-2,5-dione; 3-Methylcrotonyl-CoA; (+)-exo-5-Hydroxycamphor; (Z)-2-Methyl-5-isopropylhexa-2,5-dienal; 3-Hydroxy-3-(4-methylpent-3-en-1-yl)glutaryl-CoA; [(1R)-2,2,3-Trimethyl-5-oxocyclopent-3-enyl]acetyl-CoA; cis-Citral; (R)-(+)-Citronellal; beta-Citronellol; Nerol; alpha-Pinene; Pinocarvone; (S)-(-)-Citronellal; (-)-Citronellol; Myrtenol; Myrtenal; Myrtenic acid; Pinocarveol; trans-2-Methyl-5-isopropylhexa-2,5-dienal; trans-2-Methyl-5-isopropylhexa-2,5-dienoic acid; cis-2-Methyl-5-isopropylhexa-2,5-dienoic acid; trans-2-Methyl-5-isopropylhexa-2,5-dienoyl-CoA; cis-2-Methyl-5-isopropylhexa-2,5-dienoyl-CoA; 3-Hydroxy-2,6-dimethyl-5-methylene-heptanoyl-CoA; 2,6-Dimethyl-5-methylene-3-oxo-heptanoyl-CoA; 3-Isopropylbut-3-enoyl-CoA; 3-Isopropyl-3-butenoic acid; Geranic acid; Citronellate; Citronellyl-CoA; trans-Geranyl-CoA; 7-Methyl-3-oxo-6-octenoyl-CoA; (2E)-5-Methylhexa-2,4-dienoyl-CoA; 3-Hydroxy-5-methylhex-4-enoyl-CoA; 5-Methylhex-4-enoyl-CoA; 5-Methyl-3-oxo-4-hexenoyl-CoA; [(1R)-2,2,3-Trimethyl-5-oxocyclopent-3-enyl]acetate; Bornane-2,6-dione; [(2R)-3,3,4-Trimethyl-6-oxo-3,6-dihydro-1H-pyran-2-yl]acetyl-CoA; (+)-6-exo-Hydroxycamphor; (+)-6-endo-Hydroxycamphor; [(1S)-4-Hydroxy-2,2,3-trimethylcyclopent-3-enyl]acetate; (-)-Bornane-2,5-dione; (-)-5-Oxo-1,2-campholide; (-)-3-exo-Hydroxycamphor

## Related pathways
* Valine, leucine and isoleucine degradation
